A KEGG organism pathway
Organism: Candidatus Desulfobacillus denitrificans (Prokaryotes > Bacteria > Betaproteobacteria > Desulfobacillus)
Derived from the reference map by orthology, which does not show that the pathway is active here.

[Reactions]
5-Carboxy-2-pentenoyl-CoA => (3S)-3-Hydroxyadipyl-CoA. 5-Carboxy-2-pentenoyl-CoA + H2O <=> (3S)-3-Hydroxyadipyl-CoA (R06942, EC 4.2.1.17). Catalysed by enoyl-CoA hydratase: DSYM_05880; 3-hydroxyacyl-CoA dehydrogenase / enoyl-CoA hydratase / 3-hydroxybutyryl-CoA epimerase: DSYM_26110, DSYM_01900.
(3S)-3-Hydroxyadipyl-CoA => 3-Oxoadipyl-CoA. (3S)-3-Hydroxyadipyl-CoA + NAD+ <=> 3-Oxoadipyl-CoA + NADH + H+ (R06941, EC 1.1.1.35). Catalysed by 3-hydroxyacyl-CoA dehydrogenase / enoyl-CoA hydratase / 3-hydroxybutyryl-CoA epimerase: DSYM_26110, DSYM_01900.

This pathway is Caprolactam degradation - Candidatus Desulfobacillus denitrificans.
KEGG pathway ddz00930
Class: Metabolism > Xenobiotics biodegradation and metabolism
